Sphingolipid metabolism in Aspergillus neoniger CBS 115656

Class: Lipid metabolism. Proteins placed by automatic annotation (unreviewed entries).

Other members. Genes: BO87DRAFT_140132 (A0A318Y9V1), BO87DRAFT_375772 (A0A318YLU9), BO87DRAFT_372698 (A0A318Z4E5)
